Organism: Glycine max
Source: MapMan bin assignment (MapMan store resource 533)

Genes assigned to this bin (3):
- LOC100797160 (mitochondrial import inner membrane translocase subunit PAM16 like 2)
- LOC100789034 (mitochondrial import inner membrane translocase subunit PAM16 like 2)
- glyma.02g080100

MapMan bin: Protein translocation > mitochondrion > inner mitochondrion membrane TIM translocation system > accessory PAM module > associated co-chaperone component Pam16
Identifier: 23.2.2.6.3
Parent bin: Protein translocation > mitochondrion > inner mitochondrion membrane TIM translocation system > accessory PAM module
